Pathway: Taurine and hypotaurine metabolism - Psychrosphaera ytuae
KEGG pathway psym00430
Organism: Psychrosphaera ytuae (Prokaryotes > Bacteria > other Gammaproteobacteria > Psychrosphaera)
The steps and any description are KEGG's general ones. This genome's genes are matched to them by orthology.
Class: Metabolism > Metabolism of other amino acids

[Phosphate acetyltransferase-acetate kinase pathway, acetyl-CoA => acetate (module M00579, complete in this genome)]
(1) Acetyl-CoA <=> Acetyl phosphate. Acetyl-CoA + Orthophosphate <=> CoA + Acetyl phosphate (R00230, EC 2.3.1.8). Catalysed by phosphate acetyltransferase: pta (J1N51_02280).
(2) Acetyl phosphate <=> Acetate. ATP + Acetate <=> ADP + Acetyl phosphate (R00315, EC 2.7.2.1). Catalysed by acetate kinase: J1N51_02275.

[Further reactions]
  L-Glutamate => 2-Oxoglutarate. L-Glutamate + NAD+ + H2O <=> 2-Oxoglutarate + Ammonia + NADH + H+ (R00243, EC 1.4.1.2). Catalysed by glutamate dehydrogenase: J1N51_01215.
  Taurine => 5-L-Glutamyl-taurine. (5-L-Glutamyl)-peptide + Taurine <=> Peptide + 5-L-Glutamyl-taurine (R01687, EC 2.3.2.2). Catalysed by gamma-glutamyltranspeptidase / glutathione hydrolase: ggt (J1N51_01640).
  L-Alanine <=> Pyruvate. L-Alanine + NAD+ + H2O <=> Pyruvate + Ammonia + NADH + H+ (R00396, EC 1.4.1.1). Catalysed by alanine dehydrogenase: ald (J1N51_02690).

[Modules complete in this genome]
  Phosphate acetyltransferase-acetate kinase pathway, acetyl-CoA => acetate (M00579)
